Pathway: Ribosome - Candidatus Methylacidiphilum fumarolicum
KEGG pathway mfh03010
Organism: Candidatus Methylacidiphilum fumarolicum (Prokaryotes > Bacteria > Verrucomicrobiota > Methylacidiphilum)
The steps and any description are KEGG's general ones. This genome's genes are matched to them by orthology.
Class: Genetic Information Processing > Translation

## Genes
- rplA (MFUM_1028): large subunit ribosomal protein L1 [K02863]
- rplJ (MFUM_1029): large subunit ribosomal protein L10 [K02864]
- rplK (MFUM_1027): large subunit ribosomal protein L11 [K02867]
- rplN (MFUM_0964): large subunit ribosomal protein L14 [K02874]
- rplO (MFUM_0971): large subunit ribosomal protein L15 [K02876]
- rplP (MFUM_0961): large subunit ribosomal protein L16 [K02878]
- rplQ (MFUM_1729): large subunit ribosomal protein L17 [K02879]
- rplR (MFUM_0969): large subunit ribosomal protein L18 [K02881]
- rplB (MFUM_0957): large subunit ribosomal protein L2 [K02886]
- rplT (MFUM_0365): large subunit ribosomal protein L20 [K02887]
- rplU (MFUM_1498): large subunit ribosomal protein L21 [K02888]
- rplV (MFUM_0959): large subunit ribosomal protein L22 [K02890]
- rplW (MFUM_0956): large subunit ribosomal protein L23 [K02892]
- rplX (MFUM_0965): large subunit ribosomal protein L24 [K02895]
- rplY (MFUM_1844): large subunit ribosomal protein L25 [K02897]
- rpmA (MFUM_1499): large subunit ribosomal protein L27 [K02899]
- rpmB (MFUM_1208): large subunit ribosomal protein L28 [K02902]
- rpmC (MFUM_0962): large subunit ribosomal protein L29 [K02904]
- rplC (MFUM_0954): large subunit ribosomal protein L3 [K02906]
- rpmE (MFUM_0691): large subunit ribosomal protein L31 [K02909]
- rpmG (MFUM_1011): large subunit ribosomal protein L33 [K02913]
- rplD (MFUM_0955): large subunit ribosomal protein L4 [K02926]
- rplE (MFUM_0966): large subunit ribosomal protein L5 [K02931]
- rplL (MFUM_1030): large subunit ribosomal protein L7/L12 [K02935]
- MFUM_1848: large subunit ribosomal protein L9 [K02939]
- rpsA (MFUM_1256): small subunit ribosomal protein S1 [K02945]
- rpsK (MFUM_1732): small subunit ribosomal protein S11 [K02948]
- rpsL (MFUM_0949): small subunit ribosomal protein S12 [K02950]
- rpsM (MFUM_1733): small subunit ribosomal protein S13 [K02952]
- rpsO (MFUM_0250): small subunit ribosomal protein S15 [K02956]
- rpsP (MFUM_1513): small subunit ribosomal protein S16 [K02959]
- MFUM_0963: small subunit ribosomal protein S17 [K02961]
- rpsR (MFUM_1209): small subunit ribosomal protein S18 [K02963]
- rpsS (MFUM_0958): small subunit ribosomal protein S19 [K02965]
- rpsB (MFUM_2095): small subunit ribosomal protein S2 [K02967]
- rpsU (MFUM_0723): small subunit ribosomal protein S21 [K02970]
- rpsC (MFUM_0960): small subunit ribosomal protein S3 [K02982]
- rpsD (MFUM_1731): small subunit ribosomal protein S4 [K02986]
- rpsE (MFUM_0970): small subunit ribosomal protein S5 [K02988]
- rpsF (MFUM_1846): small subunit ribosomal protein S6 [K02990]
- rpsG (MFUM_0951): small subunit ribosomal protein S7 [K02992]
- rpsH (MFUM_0967): small subunit ribosomal protein S8 [K02994]
- rpsI (MFUM_0131): small subunit ribosomal protein S9 [K02996]
